# Butanoate metabolism - Planococcus versutus
KEGG pathway pll00650
Organism: Planococcus versutus (Prokaryotes > Bacteria > Bacilli > Planococcus)
Genes are placed on KEGG's reference pathway by orthology. The organism may not use every step.
Class: Metabolism > Carbohydrate metabolism

Ketone body biosynthesis, acetyl-CoA => acetoacetate/3-hydroxybutyrate/acetone (module M00088, partly present)
1. Acetyl-CoA <=> Acetoacetyl-CoA. 2 Acetyl-CoA <=> CoA + Acetoacetyl-CoA (R00238, EC 2.3.1.9). Catalysed by acetyl-CoA C-acetyltransferase: I858_013665, I858_010650.
2. Acetoacetyl-CoA + Acetyl-CoA => (S)-3-Hydroxy-3-methylglutaryl-CoA. Reaction R01978. No gene is listed for this step.
3. (S)-3-Hydroxy-3-methylglutaryl-CoA => Acetoacetate + Acetyl-CoA. (S)-3-Hydroxy-3-methylglutaryl-CoA <=> Acetyl-CoA + Acetoacetate (R01360, EC 4.1.3.4). Catalysed by hydroxymethylglutaryl-CoA lyase: I858_004570, I858_013660, I858_009835.
4. Acetoacetate <=> (R)-3-Hydroxybutanoate. (R)-3-Hydroxybutanoate + NAD+ <=> Acetoacetate + NADH + H+ (R01361, EC 1.1.1.30). Catalysed by 3-hydroxybutyrate dehydrogenase: I858_003650.
5. From the product of step 3: Acetoacetate => Acetone. Reaction R01366. No gene is listed for this step.

Further reactions
Succinate semialdehyde => Succinate. Succinate semialdehyde + NAD+ + H2O <=> Succinate + NADH + H+ (R00713, EC 1.2.1.16). Catalysed by succinate-semialdehyde dehydrogenase / glutarate-semialdehyde dehydrogenase: gabD (I858_011970).
Succinate semialdehyde => Succinate. Succinate semialdehyde + NADP+ + H2O <=> Succinate + NADPH + H+ (R00714, EC 1.2.1.16, 1.2.1.79). Catalysed by succinate-semialdehyde dehydrogenase / glutarate-semialdehyde dehydrogenase: gabD.
Acetoacetate <=> Acetoacetyl-CoA. Succinyl-CoA + Acetoacetate <=> Succinate + Acetoacetyl-CoA (R00410, EC 2.8.3.5). Catalysed by 3-oxoacid CoA-transferase subunit A: I858_001680.
Succinate <=> Fumarate. Quinone + Succinate <=> Hydroquinone + Fumarate (R02164, EC 1.3.5.1). Catalysed by succinate dehydrogenase flavoprotein subunit: I858_001115; succinate dehydrogenase iron-sulfur subunit: I858_001110, I858_014400; succinate dehydrogenase cytochrome b subunit: I858_001120.
(R)-Malate <=> Pyruvate. (R)-Malate + NAD+ <=> Pyruvate + CO2 + NADH + H+ (R00215, EC 1.1.1.83). Catalysed by tartrate dehydrogenase/decarboxylase / D-malate dehydrogenase: I858_003540, I858_009875.
Pyruvate => (S)-2-Acetolactate. (S)-2-Acetolactate + CO2 <=> 2 Pyruvate (R00226, EC 2.2.1.6). Catalysed by acetolactate synthase I/II/III large subunit: I858_007240; acetolactate synthase I/III small subunit: I858_007235.
(R)-Acetoin <=> (R,R)-Butane-2,3-diol. (R,R)-Butane-2,3-diol + NAD+ <=> (R)-Acetoin + NADH + H+ (R02946, EC 1.1.1.4). Catalysed by (R,R)-butanediol dehydrogenase / meso-butanediol dehydrogenase / diacetyl reductase: I858_011285.
Diacetyl => (R)-Acetoin. (R)-Acetoin + NAD+ <=> Diacetyl + NADH + H+ (R02855, EC 1.1.1.303). Catalysed by (R,R)-butanediol dehydrogenase / meso-butanediol dehydrogenase / diacetyl reductase: I858_011285.
Butanal => Butanoyl-CoA. Butanal + CoA + NAD+ <=> Butanoyl-CoA + NADH + H+ (R01172, EC 1.2.1.10, 1.2.1.87). Catalysed by acetaldehyde/propanal dehydrogenase: I858_008615.
Butanoyl-CoA => Crotonoyl-CoA. Butanoyl-CoA + FAD <=> FADH2 + Crotonoyl-CoA (R01175, EC 1.3.8.1). Catalysed by butyryl-CoA dehydrogenase: I858_010665.
Butanoic acid <=> Butanoylphosphate. ATP + Butanoic acid <=> ADP + Butanoylphosphate (R01688, EC 2.7.2.7). Catalysed by butyrate kinase: I858_015440.
Crotonoyl-CoA <=> (S)-3-Hydroxybutanoyl-CoA. (S)-3-Hydroxybutanoyl-CoA <=> Crotonoyl-CoA + H2O (R03026, EC 4.2.1.150). Catalysed by short-chain-enoyl-CoA hydratase: I858_002610, I858_009840.
(S)-3-Hydroxybutanoyl-CoA <=> Acetoacetyl-CoA. (S)-3-Hydroxybutanoyl-CoA + NAD+ <=> Acetoacetyl-CoA + NADH + H+ (R01975, EC 1.1.1.35). Catalysed by 3-hydroxyacyl-CoA dehydrogenase: I858_002365.
(S)-3-Hydroxybutanoyl-CoA <=> Acetoacetyl-CoA. (S)-3-Hydroxybutanoyl-CoA + NADP+ <=> Acetoacetyl-CoA + NADPH + H+ (R01976, EC 1.1.1.157). Catalysed by 3-hydroxybutyryl-CoA dehydrogenase: I858_010655.
(R)-3-Hydroxybutanoyl-CoA <=> Crotonoyl-CoA. (R)-3-Hydroxybutanoyl-CoA <=> Crotonoyl-CoA + H2O (R03027, EC 4.2.1.55). Catalysed by 3-hydroxybutyryl-CoA dehydratase: I858_001330.
Succinyl-CoA <=> Succinate. Succinyl-CoA + Acetate <=> Acetyl-CoA + Succinate (R10343, EC 2.8.3.18). Catalysed by succinyl-CoA:acetate CoA-transferase: I858_009220.
meso-2,3-Butanediol <=> (S)-Acetoin. meso-2,3-Butanediol + NAD+ <=> (S)-Acetoin + NADH + H+ (R10504, EC 1.1.1.-). Catalysed by (R,R)-butanediol dehydrogenase / meso-butanediol dehydrogenase / diacetyl reductase: I858_011285.
